# Retinoblastoma-associated protein (Rb1, UniProt Q63527)

Organism: Rattus norvegicus

## Function
Key regulator of entry into cell division that acts as a tumor suppressor. Promotes G0-G1 transition when phosphorylated by CDK3/cyclin-C. Acts as a transcription repressor of E2F1 target genes. The underphosphorylated, active form of RB1 interacts with E2F1 and represses its transcription activity, leading to cell cycle arrest. Directly involved in heterochromatin formation by maintaining overall chromatin structure and, in particular, that of constitutive heterochromatin by stabilizing histone methylation. Recruits and targets histone methyltransferases SUV39H1, KMT5B and KMT5C, leading to epigenetic transcriptional repression. Controls histone H4 'Lys-20' trimethylation. Inhibits the intrinsic kinase activity of TAF1. Mediates transcriptional repression by SMARCA4/BRG1 by recruiting a histone deacetylase (HDAC) complex to the c-FOS promoter. In resting neurons, transcription of the c-FOS promoter is inhibited by BRG1-dependent recruitment of a phospho-RB1-HDAC1 repressor complex. Upon calcium influx, RB1 is dephosphorylated by calcineurin, which leads to release of the repressor complex.

## Regulation
[G1/S-specific cyclin-D1:Cyclin-dependent kinase 4:Proliferating cell nuclear antigen] activates (+) [Retinoblastoma-associated protein:Transcription factor E2F1]
[Retinoblastoma-associated protein:Transcription factor E2F1] activates (+) [Phosphate:Retinoblastoma-associated protein]
[Cyclin-dependent kinase 2:Proliferating cell nuclear antigen:G1/S-specific cyclin-E1] activates (+) [Retinoblastoma-associated protein:Transcription factor E2F1]
Retinoblastoma-associated protein activates (+) RB1 - Phosphate
Caspase-3 activates (+) Retinoblastoma-associated protein